One subsystem of EMBL GEMs Francisella tularensis subsp tularensis SCHU S4, a genome-scale metabolic model of Francisella tularensis subsp tularensis SCHU S4: 3 reactions and 1 gene.
The model file names no subsystems; reactions are grouped by the subsystem or pathway that their identifiers have in BiGG, VMH, KEGG or MetaCyc, so a group may be only a fragment of its pathway.

reaction | equation | compartment | EC | gene rule | PMID
Fatty acid  CoA ligase  hexadecanoate | ATP + CoA + Hexadecanoate (n-C16:0) → AMP + Palmitoyl-CoA (n-C16:0CoA) + Diphosphate | cytosol | 6.2.1.3 | YP_169937.1 | -
Fatty acid  CoA ligase  hexadecenoate | ATP + CoA + Hexadecenoate (n-C16:1) → AMP + Hexadecenoyl-CoA (n-C16:1CoA) + Diphosphate | cytosol | - | YP_169937.1 | -
Fatty acid  CoA ligase  octadecenoate | ATP + CoA + Octadecenoate (n-C18:1) → AMP + Octadecenoyl-CoA (n-C18:1CoA) + Diphosphate | cytosol | - | YP_169937.1 | -

Subsystem: Fatty acid activation